Citric Acid Cycle in Psychroflexus halocasei DSM 23581
Subsystem of EMBL GEMs Psychroflexus halocasei DSM 23581, a genome-scale metabolic model of Psychroflexus halocasei DSM 23581. It holds 11 reactions and 13 genes.
The model file names no subsystems; reactions are grouped by the subsystem or pathway that their identifiers have in BiGG, VMH, KEGG or MetaCyc, so a group may be only a fragment of its pathway.

- CoA + S Succinyldihydrolipoamide => Succinyl-CoA + Dihydrolipoamide in the cytosol. Oxoglutarate dehydrogenase (dihydrolipoamide S-succinyltransferase) (EC 2.3.1.61), encoded by WP_093245158.1.
- ATP + CoA + Succinate <=> ADP + Phosphate + Succinyl-CoA in the cytosol. Succinyl-CoA synthetase (ADP-forming) (EC 6.2.1.5), encoded by WP_093241539.1 and WP_093244003.1.
- Fumarate + H2O <=> L-Malate in the cytosol. Fumarase (EC 4.2.1.2), encoded by WP_093239453.1.
- L-Malate + NAD+ <=> H+ + NADH + Oxaloacetate in the cytosol. Malate dehydrogenase (EC 1.1.1.37), encoded by WP_093244464.1 or WP_093244507.1.
- Acetyl-CoA + H2O + Oxaloacetate => Citrate + CoA + H+ in the cytosol. Citrate synthase (EC 2.3.3.3), encoded by WP_093237811.1.
- Citrate <=> Isocitrate in the cytosol. Aconitase (EC 4.2.1.3), encoded by WP_093241524.1 or WP_093244126.1.
- Cis-Aconitate + H2O <=> Isocitrate in the cytosol. Aconitase (half-reaction B, Isocitrate hydro-lyase) (EC 4.2.1.3), encoded by WP_093241524.1.
- Isocitrate + NADP+ <=> 2-Oxoglutarate + CO2 + NADPH in the cytosol. Isocitrate dehydrogenase (NADP) (EC 1.1.1.42), encoded by WP_093242178.1.
- 2-Oxoglutarate + CoA + NAD+ => CO2 + NADH + Succinyl-CoA in the cytosol. 2-Oxogluterate dehydrogenase (EC 2.3.1.61), encoded by WP_093242283.1 and WP_093245158.1 and WP_093245161.1.
- 2-Oxoglutarate + H+ => CO2 + Succinic semialdehyde in the cytosol. 2 oxoglutarate decarboxylase (EC 4.1.1.71), encoded by WP_093240264.1.
- Citrate <=> Cis-Aconitate + H2O in the cytosol. Aconitase (half-reaction A, Citrate hydro-lyase) (EC 4.2.1.3), encoded by WP_093241524.1.